Organism: Fragaria vesca
Source: MapMan bin assignment (PLAZA 5.0)

Helicase (1):
FvH4_6g36870

R-loop removal (9):
FvH4_2g21350, FvH4_2g29410, FvH4_2g39271, FvH4_4g12750, FvH4_4g34981, FvH4_5g27661, FvH4_6g02590, FvH4_6g30150, FvH4_6g50271

MapMan bin: RNA biosynthesis > RNA polymerase II-dependent transcription > transcription termination
Identifier: 15.3.6
Parent bin: RNA biosynthesis > RNA polymerase II-dependent transcription
Child terms with annotated genes: RNA biosynthesis > RNA polymerase II-dependent transcription > transcription termination > helicase (SEN1) (1); RNA biosynthesis > RNA polymerase II-dependent transcription > transcription termination > R-loop removal (9)
